Glycerolipid metabolism - Salvelinus namaycush (lake trout)
KEGG pathway snh00561
Organism: Salvelinus namaycush (lake trout) (Eukaryotes > Animals > Fishes > other Teleostei)
Genes are placed on KEGG's reference pathway by orthology. The organism may not use every step.
Class: Metabolism > Lipid metabolism

[Triacylglycerol biosynthesis (module M00089, complete in this genome)]
1) sn-Glycerol 3-phosphate => 1-Acyl-sn-glycerol 3-phosphate. sn-Glycerol 3-phosphate + Acyl-CoA <=> 1-Acyl-sn-glycerol 3-phosphate + CoA (R00851, EC 2.3.1.15). Catalysed by glycerol-3-phosphate O-acyltransferase 1/2: gpam (120046298), gpat2 (120062752); glycerol-3-phosphate O-acyltransferase 3/4: 120020385, gpat3 (120025689), 120044246, 120044438, 120044992, 120063238, agpat9l (120063380).
2) 1-Acyl-sn-glycerol 3-phosphate => Phosphatidate. Phosphatidate + CoA <=> 1-Acyl-sn-glycerol 3-phosphate + Acyl-CoA (R02241, EC 2.3.1.51). Catalysed by lysophosphatidate acyltransferase: 120021752, 120026377; lysocardiolipin and lysophospholipid acyltransferase: lclat1 (120060387); lysophospholipid acyltransferase 1/2: mboat2b (120019617), mboat2a (120023699), 120024617, 120043465, 120047349, 120060186; lysophosphatidic acid acyltransferase / lysophosphatidylinositol acyltransferase: agpat4 (120029588), 120035660, 120041311, 120051233, 120057794, 120058277, 120064132; lysophosphatidiate acyltransferase: 120029735, 120046649.
3) Phosphatidate => 1,2-Diacyl-sn-glycerol. Phosphatidate + H2O <=> 1,2-Diacyl-sn-glycerol + Orthophosphate (R02239, EC 3.1.3.4). Catalysed by phospholipid phosphatase: 120020040, 120025489, 120033554, 120038717, 120039926, 120040861, 120044516, 120044928, 120051357, 120051805, plpp3 (120052563), 120054790, 120054902, 120055999, 120063388; phosphatidate phosphatase LPIN: 120023754, 120028030, 120051151, 120060219, 120064157, 120065396; diacylglycerol diphosphate phosphatase / phosphatidate phosphatase: plpp4 (120017358), 120045823, 120054917, plpp5 (120065291).
4) 1,2-Diacyl-sn-glycerol => Triacylglycerol. Triacylglycerol + CoA <=> 1,2-Diacyl-sn-glycerol + Acyl-CoA (R02251, EC 2.3.1.20). Catalysed by diacylglycerol O-acyltransferase 1: 120022261, dgat1a (120027397), 120048828, 120065825; diacylglycerol O-acyltransferase 2: 120018018, 120025469, 120041785, dgat2 (120045187), 120057077, mogat3b (120057118).

[Acylglycerol degradation (module M00098, complete in this genome)]
1) Triacylglycerol => 1,2-Diacyl-sn-glycerol. Triacylglycerol + H2O <=> 1,2-Diacyl-sn-glycerol + Fatty acid (R02250, EC 3.1.1.3). Catalysed by bile salt-stimulated lipase: 120021541, 120025932; patatin-like phospholipase domain-containing protein 3: 120031825, 120032052, 120032320, 120050029, 120050030; patatin-like phospholipase domain-containing protein 2: pnpla2 (120052317), 120066504; hepatic triacylglycerol lipase: 120047264; endothelial lipase: 120061024, 120063460.
2) 1,2-Diacyl-sn-glycerol => 1-Acylglycerol. 1,2-Diacyl-sn-glycerol + H2O <=> 1-Acylglycerol + Fatty acid (R02687, EC 3.1.1.3). Catalysed by bile salt-stimulated lipase: 120021541, 120025932; patatin-like phospholipase domain-containing protein 3: 120031825, 120032052, 120032320, 120050029, 120050030; patatin-like phospholipase domain-containing protein 2: pnpla2, 120066504; hepatic triacylglycerol lipase: 120047264; endothelial lipase: 120061024, 120063460.
3) 1-Acylglycerol => Glycerol. 1-Acylglycerol + H2O <=> Glycerol + Fatty acid (R01351, EC 3.1.1.23). Catalysed by acylglycerol lipase: 120059452, 120060742; abhydrolase domain-containing protein 16A: 120031351, abhd16a (120048497).

[Further reactions]
  Glycerol => sn-Glycerol 3-phosphate. ATP + Glycerol <=> ADP + sn-Glycerol 3-phosphate (R00847, EC 2.7.1.30). Catalysed by glycerol kinase: 120033117, 120033119, 120058544.
  1-Acylglycerol => 1-Acyl-sn-glycerol 3-phosphate. ATP + 1-Acylglycerol <=> ADP + 1-Acyl-sn-glycerol 3-phosphate (R02757, EC 2.7.1.94). Catalysed by acylglycerol kinase: agk (120041986), 120054102.
  1-Acylglycerol => 1,2-Diacyl-sn-glycerol. Acyl-CoA + 1-Acylglycerol <=> CoA + 1,2-Diacyl-sn-glycerol (R03755, EC 2.3.1.22). Catalysed by 2-acylglycerol O-acyltransferase 2: 120041635, 120041695, mogat2 (120044319), 120056519; 2-acylglycerol O-acyltransferase 1: 120018879, 120028481; DGAT1/2-independent enzyme synthesizing storage lipids: 120020352, 120055888.
  1,2-Diacyl-sn-glycerol => Phosphatidate. ATP + 1,2-Diacyl-sn-glycerol <=> ADP + Phosphatidate (R02240, EC 2.7.1.107). Catalysed by diacylglycerol kinase (ATP): 120018468, 120024934, 120025701, 120028844, 120031163, 120032064, 120032588, 120035868, 120045774, 120047008, 120048367, si:dkey-172j4.3 (120049048), 120049886, 120057998, dgkg (120058028), 120059252, 120060674, 120062366, 120063946, dgkh (120064342), 120065694, dgkzb (120066076).
  Digalactosyl-diacylglycerol => 1,2-Diacyl-3-beta-D-galactosyl-sn-glycerol. Digalactosyl-diacylglycerol + H2O <=> 1,2-Diacyl-3-beta-D-galactosyl-sn-glycerol + D-Galactose (R04470, EC 3.2.1.22). Catalysed by alpha-galactosidase: gla (120047992).
  Triacylglycerol => Fatty acid + 1,2-Diacyl-sn-glycerol. Glycerol + Fatty acid <=> Triacylglycerol (R01350, EC 3.1.1.34). Catalysed by lipoprotein lipase: lpla (120053767), 120054726, 120054727, 120056135.
  1-Acylglycerol => 1,2-Diacyl-sn-glycerol. 2,3-Dehydroacyl-CoA + 1-Acylglycerol <=> CoA + 1,2-Diacyl-sn-glycerol (R03756, EC 2.3.1.22). Catalysed by 2-acylglycerol O-acyltransferase 2: 120041635, 120041695, mogat2, 120056519; 2-acylglycerol O-acyltransferase 1: 120018879, 120028481; DGAT1/2-independent enzyme synthesizing storage lipids: 120020352, 120055888.
  Glycerone => Glycerone phosphate. ATP + Glycerone <=> ADP + Glycerone phosphate (R01011, EC 2.7.1.29). Catalysed by triose/dihydroxyacetone kinase / FAD-AMP lyase (cyclizing): tkfc (120042750).
  Glycerol <=> D-Glyceraldehyde. Glycerol + NAD+ <=> D-Glyceraldehyde + NADH + H+ (R01036, EC 1.1.1.21). Catalysed by aldehyde reductase: 120049874.
  D-Glyceraldehyde <=> D-Glycerate. D-Glyceraldehyde + NAD+ + H2O <=> D-Glycerate + NADH + H+ (R01752, EC 1.2.1.3). Catalysed by aldehyde dehydrogenase (NAD+): 120031080, aldh16a1 (120032801), 120039096, 120039100, 120041789, 120048535, aldh3a2b (120057417), 120062489; aldehyde dehydrogenase family 9 member A1: aldh9a1a.1 (120054983), aldh9a1b (120056049); aldehyde dehydrogenase family 7 member A1: aldh7a1 (120025785).
  D-Glycerate => 2-Phospho-D-glycerate. D-Glycerate + ATP <=> 2-Phospho-D-glycerate + ADP (R08572, EC 2.7.1.165). Catalysed by glycerate 2-kinase: glyctk (120059058).
  Glycerol <=> D-Glyceraldehyde. Glycerol + NADP+ <=> D-Glyceraldehyde + NADPH + H+ (R01041, EC 1.1.1.2, 1.1.1.21). Catalysed by alcohol dehydrogenase (NADP+): 120052646, 120054553, akr1a1a (120063312); aldehyde reductase: 120049874.

[Modules complete in this genome]
  Acylglycerol degradation (M00098)
  Triacylglycerol biosynthesis (M00089)
